Organism: Roseiarcus fermentans. Proteins placed by automatic annotation (unreviewed entries).

Member: magnesium chelatase (EC 6.6.1.1). Genes: DFR50_1169 (A0A366FC85)
  protoporphyrin IX + Mg(2+) + ATP + H2O = Mg-protoporphyrin IX + ADP + phosphate + 3 H(+) [RHEA:13961]
Member: chlorophyllide a reductase (EC 1.3.7.15). Genes: DFR50_14837 (A0A366ELM9)
  bacteriochlorophyllide a + 2 oxidized [2Fe-2S]-[ferredoxin] + ADP + phosphate = 3-acetyl-3-devinylchlorophyllide a + 2 reduced [2Fe-2S]-[ferredoxin] + ATP + H2O + H(+) [RHEA:48944]
  3-deacetyl-3-vinylbacteriochlorophyllide a + 2 oxidized [2Fe-2S]-[ferredoxin] + ADP + phosphate = chlorophyllide a + 2 reduced [2Fe-2S]-[ferredoxin] + ATP + H2O + H(+) [RHEA:37051]
  3-deacetyl-3-(1-hydroxyethyl)bacteriochlorophyllide a + 2 oxidized [2Fe-2S]-[ferredoxin] + ADP + phosphate = 3-devinyl-3-(1-hydroxyethyl)chlorophyllide a + 2 reduced [2Fe-2S]-[ferredoxin] + ATP + H2O + H(+) [RHEA:48948]
Other members. Genes: DFR50_14838 (A0A366EKF7)

Pathway: bacteriochlorophyll biosynthesis (porphyrin-containing compound metabolism) in Roseiarcus fermentans.
